Pathway: Arabinogalactan biosynthesis - Mycobacterium - Alloactinosynnema sp. L-07
KEGG pathway alo00572
Organism: Alloactinosynnema sp. L-07 (Prokaryotes > Bacteria > Actinomycetota > Alloactinosynnema)
Genes are placed on KEGG's reference pathway by orthology. The organism may not use every step.
Class: Metabolism > Glycan biosynthesis and metabolism

Galactofuranan biosynthesis, decaprenyl phosphate + UDP-GlcNAc (+ dTDP-Rha/UDP-Galf) => GL-5 (module M00888, partly present)
Step 1: Decaprenol phosphate + UDP-N-acetyl-D-glucosamine => GlcNAc-pyrophosphoryldecaprenol. UDP-N-acetyl-D-glucosamine + Decaprenol phosphate <=> UMP + GlcNAc-pyrophosphoryldecaprenol (R12075, EC 2.7.8.35). Catalysed by UDP-GlcNAc:undecaprenyl-phosphate/decaprenyl-phosphate GlcNAc-1-phosphate transferase: CRK59143.
Step 2: GlcNAc-pyrophosphoryldecaprenol + dTDP-L-rhamnose => Rhamnosyl-N-acetyl-glucosaminyl-decaprenyl diphosphate. dTDP-L-rhamnose + GlcNAc-pyrophosphoryldecaprenol <=> dTDP + Rhamnosyl-N-acetyl-glucosaminyl-decaprenyl diphosphate (R12077, EC 2.4.1.289). Catalysed by N-acetylglucosaminyl-diphospho-decaprenol L-rhamnosyltransferase: CRK59738.
Step 3: Rhamnosyl-N-acetyl-glucosaminyl-decaprenyl diphosphate + UDP-alpha-D-galactofuranose => Glycolipid 3. UDP-alpha-D-galactofuranose + Rhamnosyl-N-acetyl-glucosaminyl-decaprenyl diphosphate <=> UDP + Glycolipid 3 (R12078, EC 2.4.1.287). Catalysed by rhamnopyranosyl-N-acetylglucosaminyl-diphospho-decaprenol beta-1,3/1,4-galactofuranosyltransferase: CRK60920.
Step 4: Glycolipid 3 => Glycolipid 4. UDP-alpha-D-galactofuranose + Glycolipid 3 <=> UDP + Glycolipid 4 (R12079, EC 2.4.1.287). Catalysed by rhamnopyranosyl-N-acetylglucosaminyl-diphospho-decaprenol beta-1,3/1,4-galactofuranosyltransferase: CRK60920.
Step 5: Glycolipid 4 => Glycolipid 5. Reaction R12080. No gene is listed for this step.

Other genes on the map
- CRK61371: arabinofuranan 3-O-arabinosyltransferase [K16648; EC 2.4.2.-]
